Clusters of the STRING functional association network
Organism: Bremia lactucae

Histone deacetylation, and TAZ zinc finger, present in p300 and CBP: CCR75_005379, CCR75_006715, CCR75_008376, CCR75_007945, CCR75_001726, CCR75_008239, CCR75_004466, CCR75_003249, CCR75_001420, CCR75_000335, CCR75_008701, CCR75_009338, CCR75_007704, CCR75_009311, CCR75_008342, CCR75_005094, CCR75_006409, CCR75_001746, CCR75_003172, CCR75_002517, CCR75_008382, CCR75_007410, CCR75_009655
Histone deacetylation, and TAZ zinc finger, present in p300 and CBP: CCR75_005379, CCR75_006715, CCR75_008376, CCR75_007945, CCR75_001726, CCR75_004466, CCR75_003249, CCR75_001420, CCR75_000335, CCR75_009338, CCR75_009311, CCR75_008342, CCR75_006409, CCR75_001746, CCR75_003172, CCR75_002517, CCR75_008382, CCR75_007410
Histone deacetylation, and WSTF, HB1, Itc1p, MBD9 motif 1: CCR75_006715, CCR75_008376, CCR75_001726, CCR75_004466, CCR75_000335, CCR75_009311, CCR75_008342, CCR75_006409, CCR75_001746, CCR75_003172, CCR75_008382
Histone deacetylase activity, and H4 histone acetyltransferase complex: CCR75_006715, CCR75_001726, CCR75_008342, CCR75_006409, CCR75_003172
Histone deacetylase complex, and WSTF, HB1, Itc1p, MBD9 motif 1: CCR75_008376, CCR75_004466, CCR75_000335, CCR75_009311, CCR75_008382
Mixed, incl. CCT motif, and Immune system process: CCR75_004799, CCR75_003542, CCR75_004432, CCR75_003701, CCR75_002329
Mixed, incl. GTP metabolic process, and Peroxidase, family 2: CCR75_007079, CCR75_003363, CCR75_003229, CCR75_000913, CCR75_003506, CCR75_004434, CCR75_008719, CCR75_001178
Mixed, incl. Peptidyl-arginine methylation, and Histone acetyltransferase activity: CCR75_007203, CCR75_007621, CCR75_006481, CCR75_005847, CCR75_001583, CCR75_006616, CCR75_000054, CCR75_002167, CCR75_000433, CCR75_003337, CCR75_006551, CCR75_005409, CCR75_008700, CCR75_000289, CCR75_001620, CCR75_001560, CCR75_004976, CCR75_004424, CCR75_004426, CCR75_003166, CCR75_009456, CCR75_005915, CCR75_007551, CCR75_008140, CCR75_005084
Mixed, incl. Uracil phosphoribosyltransferase, and Histone acetyltransferase activity: CCR75_006481, CCR75_005847, CCR75_001583, CCR75_006616, CCR75_000433, CCR75_008700, CCR75_001560, CCR75_004976, CCR75_003166, CCR75_005915, CCR75_008140, CCR75_005084
Mixed, incl. Peptidyl-arginine methylation, and TAZ zinc finger: CCR75_007621, CCR75_000054, CCR75_002167, CCR75_003337, CCR75_006551, CCR75_005409, CCR75_000289, CCR75_004424, CCR75_004426, CCR75_009456, CCR75_007551
Peptidyl-arginine methylation, and TAZ zinc finger: CCR75_007621, CCR75_003337, CCR75_006551, CCR75_005409, CCR75_004426
Chromatin remodeling, and PHD zinc finger: CCR75_002121, CCR75_000591, CCR75_004958, CCR75_007198, CCR75_004063, CCR75_007378, CCR75_009419, CCR75_002411, CCR75_003129, CCR75_004835, CCR75_006570, CCR75_005337, CCR75_002412, CCR75_000441, CCR75_007183, CCR75_000714, CCR75_009611, CCR75_003234, CCR75_003248, CCR75_003480, CCR75_005353, CCR75_000467, CCR75_001962, CCR75_004503, CCR75_005397, CCR75_005265, CCR75_007875, CCR75_005266, CCR75_002567, CCR75_005820, CCR75_003982, CCR75_000198, CCR75_009336, CCR75_006416, CCR75_003404, CCR75_002510, CCR75_008278, CCR75_006692, CCR75_005204, CCR75_004616, CCR75_001474, CCR75_001976, CCR75_003843, CCR75_004627
Mixed, incl. Histone acetyltransferase complex, and Histone exchange: CCR75_002121, CCR75_000591, CCR75_002411, CCR75_006570, CCR75_002412, CCR75_007183, CCR75_009611, CCR75_003248, CCR75_003480, CCR75_005397, CCR75_005265, CCR75_003982, CCR75_000198, CCR75_006416, CCR75_003404, CCR75_002510, CCR75_003843, CCR75_004627
Mixed, incl. NuA4 histone acetyltransferase complex, and Histone exchange: CCR75_000591, CCR75_002411, CCR75_006570, CCR75_002412, CCR75_007183, CCR75_009611, CCR75_003248, CCR75_005265, CCR75_000198, CCR75_006416, CCR75_003404, CCR75_003843
Swr1 complex, and HSA domain: CCR75_000591, CCR75_009611, CCR75_000198, CCR75_003404, CCR75_003843
NuA4 histone acetyltransferase complex, and Histone acetylation: CCR75_002411, CCR75_006570, CCR75_007183, CCR75_005265, CCR75_006416
Mixed, incl. ATP-dependent chromatin remodeler activity, and Response to UV: CCR75_004958, CCR75_007198, CCR75_004063, CCR75_007378, CCR75_009419, CCR75_004835, CCR75_000714, CCR75_005353, CCR75_000467, CCR75_001962, CCR75_004503, CCR75_005266, CCR75_002567, CCR75_005820, CCR75_008278, CCR75_006692, CCR75_005204, CCR75_004616, CCR75_001474, CCR75_001976
Mixed, incl. ATP-dependent chromatin remodeler activity, and B-block binding subunit of TFIIIC: CCR75_004958, CCR75_007198, CCR75_004063, CCR75_007378, CCR75_005353, CCR75_000467, CCR75_001962, CCR75_004503, CCR75_005266, CCR75_002567, CCR75_008278, CCR75_005204, CCR75_004616, CCR75_001976
Mixed, incl. High mobility group, and Response to UV: CCR75_007378, CCR75_005353, CCR75_000467, CCR75_004503, CCR75_008278, CCR75_001976
Mixed, incl. B-block binding subunit of TFIIIC, and DEK C terminal domain: CCR75_004958, CCR75_004063, CCR75_001962, CCR75_005266, CCR75_005204, CCR75_004616
Mixed, incl. ATPase complex, and Transcription coactivator activity: CCR75_005371, CCR75_008559, CCR75_008375, CCR75_006082, CCR75_009418, CCR75_001601, CCR75_008390, CCR75_009286, CCR75_009290, CCR75_008449, CCR75_004117, CCR75_005566, CCR75_009613, CCR75_002363, CCR75_000160, CCR75_008875, CCR75_001221, CCR75_007652, CCR75_006160, CCR75_006934, CCR75_009547
Mixed, incl. ATPase complex, and Transcription coactivator activity: CCR75_005371, CCR75_008559, CCR75_008375, CCR75_006082, CCR75_001601, CCR75_008390, CCR75_009286, CCR75_009290, CCR75_004117, CCR75_005566, CCR75_002363, CCR75_000160, CCR75_001221, CCR75_007652, CCR75_006160
ATPase complex, and SWIRM domain: CCR75_005371, CCR75_001601, CCR75_008390, CCR75_009286, CCR75_009290, CCR75_004117, CCR75_002363, CCR75_000160, CCR75_001221, CCR75_006160
ATPase complex: CCR75_001601, CCR75_002363, CCR75_000160, CCR75_001221, CCR75_006160
Mixed, incl. DHHC palmitoyltransferase, and Transglutaminase elicitor: CCR75_008854, CCR75_001551, CCR75_007754, CCR75_002447, CCR75_000067, CCR75_001886, CCR75_006798, CCR75_006015, CCR75_003373, CCR75_006728, CCR75_005423, CCR75_008325, CCR75_003466, CCR75_004826, CCR75_004745, CCR75_009618, CCR75_000969, CCR75_004588, CCR75_003934, CCR75_002859, CCR75_002104, CCR75_002099, CCR75_007239, CCR75_009718, CCR75_000362, CCR75_007046, CCR75_003975, CCR75_006300, CCR75_006286, CCR75_006523, CCR75_009092, CCR75_007102, CCR75_005533, CCR75_001224, CCR75_008288, CCR75_007503, CCR75_007260, CCR75_004447, CCR75_006110, CCR75_008138, CCR75_005464, CCR75_009454, CCR75_007908, CCR75_007993, CCR75_007402, CCR75_001454, CCR75_001996
Mixed, incl. Transglutaminase elicitor, and SAGA-type complex: CCR75_008854, CCR75_001551, CCR75_007754, CCR75_002447, CCR75_000067, CCR75_001886, CCR75_006798, CCR75_006728, CCR75_008325, CCR75_003466, CCR75_004826, CCR75_004745, CCR75_009618, CCR75_004588, CCR75_003934, CCR75_002104, CCR75_002099, CCR75_007239, CCR75_009718, CCR75_003975, CCR75_006300, CCR75_006286, CCR75_007102, CCR75_001224, CCR75_007503, CCR75_005464, CCR75_009454, CCR75_007908, CCR75_007402, CCR75_001454, CCR75_001996
Mixed, incl. SAGA-type complex, and Transglutaminase elicitor: CCR75_008854, CCR75_007754, CCR75_002447, CCR75_000067, CCR75_001886, CCR75_006728, CCR75_003466, CCR75_004826, CCR75_004745, CCR75_004588, CCR75_003934, CCR75_002104, CCR75_002099, CCR75_007239, CCR75_003975, CCR75_006300, CCR75_006286, CCR75_007102, CCR75_001224, CCR75_007503, CCR75_005464, CCR75_009454, CCR75_007908, CCR75_007402, CCR75_001454
Mixed, incl. SAGA-type complex, and Transglutaminase elicitor: CCR75_008854, CCR75_000067, CCR75_001886, CCR75_006728, CCR75_003466, CCR75_004745, CCR75_004588, CCR75_003934, CCR75_002104, CCR75_002099, CCR75_007239, CCR75_003975, CCR75_006300, CCR75_007102, CCR75_001224, CCR75_007503, CCR75_005464, CCR75_009454, CCR75_007908, CCR75_001454
Mixed, incl. SAGA-type complex, and Transglutaminase elicitor: CCR75_008854, CCR75_000067, CCR75_006728, CCR75_003466, CCR75_004745, CCR75_003934, CCR75_002104, CCR75_002099, CCR75_003975, CCR75_007102, CCR75_001224, CCR75_007503, CCR75_005464, CCR75_007908, CCR75_001454
Mixed, incl. SAGA-type complex, and FAT domain: CCR75_008854, CCR75_000067, CCR75_006728, CCR75_004745, CCR75_003934, CCR75_007102, CCR75_001224, CCR75_007503, CCR75_005464, CCR75_007908
SAGA-type complex, and FAT domain: CCR75_008854, CCR75_000067, CCR75_006728, CCR75_003934, CCR75_007908
L-ascorbic acid binding, and Transglutaminase elicitor: CCR75_001551, CCR75_006798, CCR75_008325, CCR75_009618, CCR75_001996
Mixed, incl. DHHC palmitoyltransferase, and Stealth protein CR3, conserved region 3: CCR75_006015, CCR75_003373, CCR75_005423, CCR75_000969, CCR75_002859, CCR75_000362, CCR75_007046, CCR75_006523, CCR75_009092, CCR75_005533, CCR75_008288, CCR75_007260, CCR75_004447, CCR75_006110, CCR75_008138, CCR75_007993
Starch and sucrose metabolism, and Ulp1 protease family, C-terminal catalytic domain: CCR75_004012, CCR75_006857, CCR75_000253, CCR75_000254, CCR75_005131, CCR75_000683, CCR75_002022, CCR75_006538, CCR75_007522, CCR75_000429, CCR75_001892, CCR75_009185, CCR75_009289, CCR75_000478, CCR75_007954, CCR75_004328, CCR75_005029, CCR75_005024, CCR75_002252, CCR75_002102, CCR75_009701, CCR75_006260, CCR75_006259, CCR75_002902, CCR75_000157, CCR75_002903, CCR75_005652, CCR75_002904, CCR75_002714, CCR75_003406, CCR75_003157, CCR75_006982, CCR75_008442, CCR75_007115, CCR75_003852, CCR75_003633, CCR75_004628
Mixed, incl. Cyanoamino acid metabolism, and Cellulase (glycosyl hydrolase family 5): CCR75_004012, CCR75_006857, CCR75_000253, CCR75_000254, CCR75_005131, CCR75_000683, CCR75_006538, CCR75_007522, CCR75_000429, CCR75_001892, CCR75_009185, CCR75_009289, CCR75_000478, CCR75_007954, CCR75_004328, CCR75_005029, CCR75_005024, CCR75_002252, CCR75_002102, CCR75_009701, CCR75_006260, CCR75_006259, CCR75_002902, CCR75_000157, CCR75_002903, CCR75_002904, CCR75_002714, CCR75_003406, CCR75_008442, CCR75_003852, CCR75_003633, CCR75_004628
Mixed, incl. Ulp1 protease family, C-terminal catalytic domain, and Endoribonuclease complex: CCR75_006857, CCR75_005131, CCR75_000683, CCR75_001892, CCR75_000478, CCR75_007954, CCR75_004328, CCR75_005024, CCR75_002102, CCR75_006260, CCR75_000157, CCR75_002714, CCR75_003406, CCR75_008442, CCR75_003852, CCR75_004628
Ulp1 protease family, C-terminal catalytic domain, and Endoribonuclease complex: CCR75_000683, CCR75_001892, CCR75_007954, CCR75_004328, CCR75_005024, CCR75_002102, CCR75_000157, CCR75_002714, CCR75_008442, CCR75_004628
Mixed, incl. Pre-replicative complex, and SUMO is proteolytically processed: CCR75_000683, CCR75_001892, CCR75_005024, CCR75_008442, CCR75_004628
Glycosyl hydrolase family 3 C-terminal domain, and Cellulase (glycosyl hydrolase family 5): CCR75_004012, CCR75_000253, CCR75_000254, CCR75_006538, CCR75_007522, CCR75_000429, CCR75_009185, CCR75_009289, CCR75_005029, CCR75_002252, CCR75_009701, CCR75_006259, CCR75_002902, CCR75_002903, CCR75_002904, CCR75_003633
Mixed, incl. Glycosyl hydrolase family 3 C-terminal domain, and N-terminal barrel of NtMGAM and CtMGAM, maltase-glucoamylase: CCR75_004012, CCR75_000253, CCR75_000254, CCR75_006538, CCR75_009185, CCR75_009289, CCR75_005029, CCR75_002252, CCR75_002903, CCR75_003633
